# Sphingolipid metabolism - Shigella sonnei Ss046
KEGG pathway ssn00600
Organism: Shigella sonnei Ss046 (Prokaryotes > Bacteria > Enterobacteria > Shigella)
The steps and any description are KEGG's general ones. This genome's genes are matched to them by orthology.
Class: Metabolism > Lipid metabolism

## Reactions
* Digalactosylceramide => Galactosylceramide. Digalactosylceramide + H2O <=> Galactosylceramide + D-Galactose (R04019, EC 3.2.1.22). Catalysed by alpha-galactosidase: melA (SSON_4294).
* Lactosylceramide => Glucosylceramide. Lactosylceramide + H2O <=> Glucosylceramide + D-Galactose (R03355, EC 3.2.1.23). Catalysed by beta-galactosidase: lacZ (SSON_0299).
* alpha-D-Galactosyl-(1->4)-beta-D-galactosyl-(1->4)-beta-D-glucosyl-(1<->1)-ceramide => Lactosylceramide. alpha-D-Galactosyl-(1->4)-beta-D-galactosyl-(1->4)-beta-D-glucosyl-(1<->1)-ceramide + H2O <=> D-Galactose + Lactosylceramide (R03618, EC 3.2.1.22). Catalysed by alpha-galactosidase: melA.

## Compounds on the reference map, across all species
L-Serine; Palmitoyl-CoA; N-Acylsphingosine; Sphingosine; Ethanolamine phosphate; Sphingomyelin; Sphinganine; Sphinganine 1-phosphate; Glucosylceramide; Lactosylceramide; Psychosine; Galactosylceramide; 3-Dehydrosphinganine; Ceramide 1-phosphate; D-Glucosylsphingosine; Globoside; Lactosylceramide sulfate; Sphingosyl-phosphocholine; GM3; alpha-D-Galactosyl-(1->4)-beta-D-galactosyl-(1->4)-beta-D-glucosyl-(1<->1)-ceramide; N-Acetyl-D-galactosaminyl-(N-acetylneuraminyl)-D-galactosyl-D-glucosylceramide; D-Galactosyl-N-acetyl-D-galactosaminyl-(N-acetylneuraminyl)-D-galactosyl-D-glucosylceramide; Ceramide 2-aminoethylphosphonate; Ceramide phosphoethanolamine; Sphingosine 1-phosphate; Sulfatide; Digalactosylceramide; Digalactosylceramide sulfate; GM4; GA2; GA1; Dihydroceramide; Phytosphingosine; Phytoceramide; Gangliotriaosylceramide-II3 sulfate

## Related pathways
* Glycine, serine and threonine metabolism
